glycogen biosynthesis II (from UDP-D-Glucose) in Desmarestia herbacea
Subsystem of 16bestgem Desmarestia herbacea MALE, a genome-scale metabolic model of Desmarestia herbacea. It holds 3 reactions and 8 genes.

1. GLYCOGENIN-GLUCOSYLTRANSFERASE-RXN
   UDP-α-D-glucose + a -> an α-D-glucosyl-[glycogenin] + UDP + H+  (cytosol)
   Genes: (D_herbacea_M_contig90_15730_1 and D_herbacea_M_contig90_15731_1) or (D_herbacea_M_contig96_16059_1 and D_herbacea_M_contig96_16061_1 and D_herbacea_M_contig96_16060_1) or (D_herbacea_M_contig234_6360_1) or (D_herbacea_M_contig90_15730_1) or (D_herbacea_M_contig96_16060_1) or (D_herbacea_M_contig38_9711_1) or (D_herbacea_M_contig90_15731_1) or (D_herbacea_M_contig96_16059_1) or (D_herbacea_M_contig96_16061_1 and D_herbacea_M_contig96_16060_1)

2. RXN-7667
   UDP-α-D-glucose + an α-D-glucosyl-[glycogenin] -> (1,4-α-D-glucosyl)n-glucosyl glucogenin + UDP + H+  (cytosol)
   Genes: (D_herbacea_M_contig90_15730_1 and D_herbacea_M_contig90_15731_1) or (D_herbacea_M_contig38_9711_1) or (D_herbacea_M_contig96_16060_1) or (D_herbacea_M_contig96_16059_1) or (D_herbacea_M_contig96_16061_1 and D_herbacea_M_contig96_16060_1) or (D_herbacea_M_contig90_15730_1) or (D_herbacea_M_contig234_6360_1) or (D_herbacea_M_contig90_15731_1) or (D_herbacea_M_contig96_16059_1 and D_herbacea_M_contig96_16061_1 and D_herbacea_M_contig96_16060_1)

3. 1,4-alpha-glucan branching enzyme (RXN-7669)
   a glucosylated glycogenin -> a glycogen  (cytosol)
   Genes: D_herbacea_M_contig59_13081_1

Genes: D_herbacea_M_contig90_15730_1, D_herbacea_M_contig90_15731_1, D_herbacea_M_contig96_16059_1, D_herbacea_M_contig96_16061_1, D_herbacea_M_contig96_16060_1, D_herbacea_M_contig234_6360_1, D_herbacea_M_contig38_9711_1, D_herbacea_M_contig59_13081_1